Organism: Solanum lycopersicum
Source: MapMan bin assignment (MapMan store resource 539)

Genes assigned to this bin (2):
- LOC101264112 (uncharacterized LOC101264112)
- Solyc05g054640

MapMan bin: Cellular respiration > tricarboxylic acid cycle > 2-oxoglutarate dehydrogenase complex > component E1
Identifier: 2.3.4.1
Parent bin: Cellular respiration > tricarboxylic acid cycle > 2-oxoglutarate dehydrogenase complex
